Organism: Hansenula anomala. Proteins placed by automatic annotation (unreviewed entries).

Member: nitrite reductase [NAD(P)H] (EC 1.7.1.4); nitrite reductase (NADH) (EC 1.7.1.15). Genes: WICANDRAFT_35969 (A0A1E3NV34)
  NH4(+) + 3 NAD(+) + 2 H2O = nitrite + 3 NADH + 5 H(+) [RHEA:24628]
  NH4(+) + 3 NADP(+) + 2 H2O = nitrite + 3 NADPH + 5 H(+) [RHEA:24632]
Other members. Genes: YNI1 (Q9P941)

Pathway: nitrate reduction (assimilation) (nitrogen metabolism) in Hansenula anomala.
